Pyridoxal 5'-phosphate biosynthesis in Cellulomonas terrae

Class: Cofactor biosynthesis. Proteins placed by automatic annotation (unreviewed entries).

Member: pyridoxal 5'-phosphate synthase (glutamine hydrolyzing) (EC 4.3.3.6). Genes: pdxS (CTE05_06630, A0A511JGP8)
  aldehydo-D-ribose 5-phosphate + D-glyceraldehyde 3-phosphate + L-glutamine = pyridoxal 5'-phosphate + L-glutamate + phosphate + 3 H2O + H(+) [RHEA:31507]
Member: pyridoxal 5'-phosphate synthase (glutamine hydrolyzing) (EC 4.3.3.6); glutaminase (EC 3.5.1.2). Genes: pdxT (CTE05_06660, A0A511JH04)
  aldehydo-D-ribose 5-phosphate + D-glyceraldehyde 3-phosphate + L-glutamine = pyridoxal 5'-phosphate + L-glutamate + phosphate + 3 H2O + H(+) [RHEA:31507]
  L-glutamine + H2O = L-glutamate + NH4(+) [RHEA:15889]
